AGORA2 Pseudomonas alcaliphila 34: Pyrimidine synthesis
Organism: Pseudomonas alcaliphila 34
10 reactions and 19 genes.
Reactions are grouped by the subsystem they have in other AGORA2 strains.

reaction | equation | compartment | EC | gene rule | PMID
CBPS: Carbamoyl-Phosphate Synthase (Glutamine-Hydrolysing) | 2 ATP + L-glutamine + H2O + Bicarbonate => 2 ADP + Carbamoyl phosphate + L-glutamate + 2 H+ + phosphate | cytoplasm | 6.3.5.5 | 1248438.3.607_1.peg or 1248438.3.608_4.peg | -
ASPCT: aspartate carbamoyltransferase | L-aspartate + Carbamoyl phosphate => N-Carbamoyl-L-aspartate + H+ + phosphate | cytoplasm | 2.1.3.2 | 1248438.3.3934_5.peg | -
DHORTS: Dihydroorotase | (S)-dihydroorotate + H2O <=> N-Carbamoyl-L-aspartate + H+ | cytoplasm | 3.5.2.3 | 1248438.3.3300_6.peg or 1248438.3.3933_6.peg | -
CTPS2: CTP Synthase (Glutamine) | ATP + L-glutamine + H2O + UTP => ADP + CTP + L-glutamate + 2 H+ + phosphate | cytoplasm | 6.3.4.2 | 1248438.3.16_19.peg or 1248438.3.2954_19.peg | -
DHORD2: dihydoorotic acid dehydrogenase (quinone8) | (S)-dihydroorotate + Ubiquinone-8 => Orotate + Ubiquinol-8 | cytoplasm | 1.3.5.2 | 1248438.3.4885_7.peg | -
OROTPT: Orotidine-5-phosphate pyrophosphate phosphoribosyltransferase | Orotate + 5-Phospho-alpha-D-ribose 1-diphosphate => Orotidine 5-phosphate + Diphosphate | cytoplasm | 2.4.2.10 | 1248438.3.1404_13.peg | -
OMPDC: Orotidine-5-Phosphate Decarboxylase | H+ + Orotidine 5-phosphate => CO2 + UMP | cytoplasm | 4.1.1.23 | 1248438.3.2711_14.peg | -
DHORD5: dihydroorotic acid (menaquinone-8) | (S)-dihydroorotate + Menaquinone 8 => Menaquinol 8 + Orotate | cytoplasm | 1.3.5.2 | 1248438.3.4885_7.peg | -
TMDK2: thymidine kinase GTPThymidine | GTP + Thymidine => dTMP + GDP + H+ | cytoplasm | 2.7.1.21 | - | -
YUMPS: yUMP synthetase | alpha-D-Ribose 5-phosphate + uracil <=> H2O + Pseudouridine 5-phosphate | cytoplasm | 4.2.1.70 | (g.25866.CDS.832 and (g.25866.CDS.2490 or g.25866.CDS.2278)) or (g.25866.CDS.2872 and g.25866.CDS.3635 and g.25866.CDS.3342 and g.25866.CDS.3196 and g.25866.CDS.3353 and g.25866.CDS.45) | -